Pathway: Arginine and proline metabolism - Paenibacillus stellifer
KEGG pathway pste00330
Organism: Paenibacillus stellifer (Prokaryotes > Bacteria > Bacilli > Paenibacillus)
The steps and any description are KEGG's general ones. This genome's genes are matched to them by orthology.
Only part of this genome's gene assignments is listed here.
Class: Metabolism > Amino acid metabolism

Proline biosynthesis, glutamate => proline (module M00015, complete in this genome):
(1) L-Glutamate => L-Glutamyl 5-phosphate. ATP + L-Glutamate <=> ADP + L-Glutamyl 5-phosphate (R00239, EC 2.7.2.11). Catalysed by glutamate 5-kinase: PSTEL_17265.
(2) L-Glutamyl 5-phosphate => L-Glutamate 5-semialdehyde. L-Glutamate 5-semialdehyde + Orthophosphate + NADP+ <=> L-Glutamyl 5-phosphate + NADPH + H+ (R03313, EC 1.2.1.41). Catalysed by glutamate-5-semialdehyde dehydrogenase: proA (PSTEL_17270).
(3) L-Glutamate 5-semialdehyde <=> (S)-1-Pyrroline-5-carboxylate. L-Glutamate 5-semialdehyde <=> (S)-1-Pyrroline-5-carboxylate + H2O (R03314). Non-enzymatic.
(4) (S)-1-Pyrroline-5-carboxylate <=> L-Proline. L-Proline + NADP+ <=> (S)-1-Pyrroline-5-carboxylate + NADPH + H+ (R01251, EC 1.5.1.2). Catalysed by pyrroline-5-carboxylate reductase: PSTEL_09160, PSTEL_17275.

Polyamine biosynthesis, arginine => agmatine => putrescine => spermidine (module M00133, partly present):
(1) L-Arginine => Agmatine. L-Arginine <=> Agmatine + CO2 (R00566, EC 4.1.1.19). Catalysed by arginine decarboxylase: PSTEL_12150.
(2) Agmatine => Putrescine. Reaction R01157.
(3) New starting compound: S-Adenosyl-L-methionine => S-Adenosylmethioninamine. Reaction R00178.
(4) S-Adenosylmethioninamine + Putrescine => Spermidine. S-Adenosylmethioninamine + Putrescine <=> 5'-Methylthioadenosine + Spermidine (R01920, EC 2.5.1.16). Catalysed by spermidine synthase: PSTEL_11620.

Further reactions:
  N4-Acetylaminobutanal => 4-Acetamidobutanoate. N4-Acetylaminobutanal + NAD+ + H2O <=> 4-Acetamidobutanoate + NADH + H+ (R05050, EC 1.2.1.3). Catalysed by aldehyde dehydrogenase (NAD+): PSTEL_05215.
  (S)-1-Pyrroline-5-carboxylate <=> L-Proline. L-Proline + NAD+ <=> (S)-1-Pyrroline-5-carboxylate + NADH + H+ (R01248, EC 1.5.1.2). Catalysed by pyrroline-5-carboxylate reductase: PSTEL_09160, PSTEL_17275.
  4-Guanidinobutanamide => 4-Guanidinobutanoate. 4-Guanidinobutanamide + H2O <=> 4-Guanidinobutanoate + Ammonia (R03180, EC 3.5.1.4). Catalysed by amidase: PSTEL_05445, PSTEL_07565.
  Agmatine => N-Carbamoylputrescine. Agmatine + H2O <=> N-Carbamoylputrescine + Ammonia (R01416, EC 3.5.3.12). Catalysed by agmatine deiminase: PSTEL_02075.
  N-Carbamoylputrescine => Putrescine. N-Carbamoylputrescine + H2O <=> Putrescine + CO2 + Ammonia (R01152, EC 3.5.1.53). Catalysed by N-carbamoylputrescine amidase: PSTEL_02080.
  4-Aminobutyraldehyde => 4-Aminobutanoate. 4-Aminobutyraldehyde + NADP+ + H2O <=> 4-Aminobutanoate + NADPH + H+ (R01986, EC 1.2.1.3). Catalysed by aldehyde dehydrogenase (NAD+): PSTEL_05215.
  4-Aminobutyraldehyde => 4-Aminobutanoate. 4-Aminobutyraldehyde + NAD+ + H2O <=> 4-Aminobutanoate + NADH + H+ (R02549, EC 1.2.1.3). Catalysed by aldehyde dehydrogenase (NAD+): PSTEL_05215.
  Carboxyspermidine => Spermidine. Carboxyspermidine <=> Spermidine + CO2 (R09081, EC 4.1.1.96). Catalysed by carboxynorspermidine decarboxylase: PSTEL_10585.
  Agmatine => N1-[(S)-3-amino-3-carboxypropyl]agmatine. N1-[(S)-3-amino-3-carboxypropyl]agmatine + NADP+ + H2O <=> Agmatine + L-Aspartate 4-semialdehyde + NADPH + H+ (R13291, EC 1.5.1.55). Catalysed by carboxyaminopropylagmatine dehydrogenase: PSTEL_10580.
  N1-[(S)-3-amino-3-carboxypropyl]agmatine => N1-(3-Aminopropyl)agmatine. N1-[(S)-3-amino-3-carboxypropyl]agmatine <=> N1-(3-Aminopropyl)agmatine + CO2 (R13284, EC 4.1.1.127). Catalysed by carboxyaminopropylagmatine decarboxylase: PSTEL_10585.
  Creatinine <=> Creatine. Creatinine + H2O <=> Creatine (R01884, EC 3.5.2.10). Catalysed by creatinine amidohydrolase: PSTEL_09285, PSTEL_18770.
  Creatinine => N-Methylhydantoin. Creatinine + H2O <=> N-Methylhydantoin + Ammonia (R02922, EC 3.5.4.21). Catalysed by cytosine/creatinine deaminase: PSTEL_09305, PSTEL_09315.
  L-1-Pyrroline-3-hydroxy-5-carboxylate => Hydroxyproline. Hydroxyproline + NAD+ <=> L-1-Pyrroline-3-hydroxy-5-carboxylate + NADH + H+ (R03291, EC 1.5.1.2). Catalysed by pyrroline-5-carboxylate reductase: PSTEL_09160, PSTEL_17275.
  L-1-Pyrroline-3-hydroxy-5-carboxylate => Hydroxyproline. Hydroxyproline + NADP+ <=> L-1-Pyrroline-3-hydroxy-5-carboxylate + NADPH + H+ (R03293, EC 1.5.1.2). Catalysed by pyrroline-5-carboxylate reductase: PSTEL_09160, PSTEL_17275.
  Peptide => L-Proline. Peptide + H2O <=> L-Proline + Peptide (R00135, EC 3.4.11.5). Catalysed by proline iminopeptidase: PSTEL_23540.
  Carboxynorspermidine => Norspermidine. Carboxynorspermidine <=> Norspermidine + CO2 (R09082, EC 4.1.1.96). Catalysed by carboxynorspermidine decarboxylase: PSTEL_10585.

Modules complete in this genome:
  Proline biosynthesis, glutamate => proline (M00015)
